Pathway: Cellular senescence - Mycteria americana (wood stork)
KEGG pathway mame04218
Organism: Mycteria americana (wood stork) (Eukaryotes > Animals > Birds > other Neoaves)
Derived from the reference map by orthology, which does not show that the pathway is active here.
Only part of this genome's gene assignments is listed here.
Class: Cellular Processes > Cell growth and death

Cellular senescence is a state of irreversible cellular arrest and can be triggered by a number of factors, such as telomere shortening, oncogene activation, irradiation, DNA damage and oxidative stress. It is characterized by enlarged flattened morphology, senescence-associated beta-galactosidase (SA-b-gal) activity, secretion of inflammatory cytokines, growth factors and matrix metalloproteinases, as part of the senescence-associated secretory phenotype (SASP). Cellular senescence is functionally associated with many biological processes including aging, tumor suppression, placental biology, embryonic development, and wound healing.

Interactions and regulation (reference wiring, genes placed by orthology)
Key: -> activation, -| inhibition, => induced expression, =| repressed expression, --- binding, -+- dissociation, ..> indirect effect, -/- lost interaction, ... state change.
TGFB1/TGFB2/TGFB3 -> TGFBR1/TGFBR2/142414280 [TGFBR2]
TGFBR1/TGFBR2/142414280 [TGFBR2] -> SMAD2/SMAD3
CDK4/CDK6 --- CCND1/CCND2/CCND3
the complex of CDK4/CDK6 + CCND1/CCND2/CCND3 -| RB1/RBL1/RBL2 (phosphorylation)
RB1/RBL1/RBL2 -| E2F1 group (E2F1, E2F2, E2F3, E2F5, E2F4)
E2F1 group => MYBL2; FOXM1
MYBL2 --- LIN9/LIN54/RBBP4
FOXM1 --- LIN9/LIN54/RBBP4
PIK3CA group (PIK3CA, PIK3CB, PIK3CD, PIK3R3, PIK3R2, PIK3R1) -| FOXO1/FOXO3 (indirect effect)
FOXO1/FOXO3 --- SMAD2/SMAD3
the complex of SMAD2/SMAD3 + FOXO1/FOXO3 => CDKN1A/142412557 [CDKN1A]
CDKN1A/142412557 [CDKN1A] -| the complex of CDK2 + CCNE2/CCNE1
the complex of CDK2 + CCNE2/CCNE1 -| RB1/RBL1/RBL2 (phosphorylation)
CDK2 --- CCNE2/CCNE1
KRAS group (KRAS, NRAS, RRAS2, MRAS, HRAS, 142403400 [RRAS2]) -> PIK3CA group; RASSF5; RAF1
KRAS group -> Hydroxyl radical/Hydrogen peroxide
PIK3CA group -> Phosphatidylinositol-3,4,5-trisphosphate
Phosphatidylinositol-3,4,5-trisphosphate -> AKT2/AKT3/AKT1
AKT2/AKT3/AKT1 -| FOXO3; TSC1/TSC2 (phosphorylation)
FOXO3 => CDKN1A/142412557 [CDKN1A]
CDKN1A/142412557 [CDKN1A] -| the complex of CDK2 + CCNA1/CCNA2; the complex of CDK2 + CCNE2/CCNE1; the complex of CDK4/CDK6 + CCND1/CCND2/CCND3
the complex of CDK4/CDK6 + CCND1/CCND2/CCND3 -| RB1/RBL1/RBL2 (phosphorylation)
the complex of CDK2 + CCNE2/CCNE1 -| RB1/RBL1/RBL2 (phosphorylation)
the complex of CDK2 + CCNA1/CCNA2 -> MYBL2 (phosphorylation)
TSC1/TSC2 -| RHEB
RHEB -> MTOR
RASSF5 -> HIPK4 group (HIPK4, HIPK3, HIPK2, HIPK1); PPP1CB/PPP1CA/PPP1CC
PPP1CB/PPP1CA/PPP1CC -> RB1/RBL1/RBL2 (dephosphorylation)
RAF1 -> MAP2K1/MAP2K2 (phosphorylation)
MAP2K1/MAP2K2 -> MAPK1 (phosphorylation)
MAPK1 -> ETS1; MAPK11 group (MAPK11, MAPK12, MAPK14, MAPK13) (phosphorylation)
Hydroxyl radical/Hydrogen peroxide -> MAP2K3/MAP2K6
MAP2K3/MAP2K6 -> MAPK11 group (phosphorylation)
the complex of RASSF5 + BTRC/FBXW11 -| MDM2
the complex of MRE11 + RAD50 + NBN --- RAD50
the complex of MRE11 + RAD50 + NBN -> ATM (phosphorylation)
ATM -| SQSTM1
ATM -> CHEK2 (phosphorylation)
SQSTM1 -| GATA4
GATA4 => TRAF3IP2
TRAF3IP2 -> NFKB1/RELA (indirect effect)
the complex of RAD9A + RAD1 + HUS1 --- RAD1
the complex of RAD9A + RAD1 + HUS1 -> ATR (phosphorylation)
ATR -> CHEK1 (phosphorylation)
ATR -| SQSTM1
CHEK1 -| CDC25A (phosphorylation)
CDC25A -> the complex of CDK1 + CCNB1/CCNB2/CCNB3; the complex of CDK2 + CCNE2/CCNE1; the complex of CDK4/CDK6 + CCND1/CCND2/CCND3
the complex of CDK2 + CCNE2/CCNE1 -| RB1/RBL1/RBL2 (phosphorylation)
the complex of CDK4/CDK6 + CCND1/CCND2/CCND3 -| RB1/RBL1/RBL2 (phosphorylation)
GADD45A/GADD45B/GADD45G -| the complex of CDK1 + CCNB1/CCNB2/CCNB3
CDK2 --- CCNA1/CCNA2
CDK1 --- CCNB1/CCNB2/CCNB3
Sirolimus -| MTOR
MTOR -| EIF4EBP1 (phosphorylation)
MAPKAPK2 -| ZFP36L2/ZFP36L1 (phosphorylation)
Calcium cation -> CALM3 group (CALM3, CALM2, CALM1, CALML4, 142404543 [CALM]); CAPN11/CAPN1/142407237 [CAPN2]
CALM3 group -> PPP3CA group (PPP3CA, PPP3CB, PPP3CC, PPP3R1)
PPP3CA group -> NFATC1/NFATC2/NFATC3 (dephosphorylation)
SLC25A4 group (SLC25A4, SLC25A31, SLC25A5, SLC25A6) --- the complex of SLC25A4 group + VDAC1/VDAC2/VDAC3 + PPID

Genes
PIK3CA (142412165): phosphatidylinositol-4,5-bisphosphate 3-kinase catalytic subunit alpha/beta/delta [K00922; EC 2.7.1.153]
PIK3CB (142412349): phosphatidylinositol-4,5-bisphosphate 3-kinase catalytic subunit alpha/beta/delta [K00922; EC 2.7.1.153]
PIK3CD (142418644): phosphatidylinositol-4,5-bisphosphate 3-kinase catalytic subunit alpha/beta/delta [K00922; EC 2.7.1.153]
CAPN11 (142407090): calpain-1 [K01367; EC 3.4.22.52]
CAPN1 (142421471): calpain-1 [K01367; EC 3.4.22.52]
CDK1 (142411402): cyclin-dependent kinase 1 [K02087; EC 2.7.11.22, 2.7.11.23]
CDK4 (142403493): cyclin-dependent kinase 4 [K02089; EC 2.7.11.22]
CDK6 (142405424): cyclin-dependent kinase 6 [K02091; EC 2.7.11.22]
CALM3 (142403800): calmodulin [K02183]
142404543: calmodulin [K02183]
CALM2 (142407123): calmodulin [K02183]
CALM1 (142410600): calmodulin [K02183]
CALML4 (142411031): calmodulin [K02183]
CDK2 (142421039): cyclin-dependent kinase 2 [K02206; EC 2.7.11.22]
CHEK1 (142418873): serine/threonine-protein kinase CHEK1 [K02216; EC 2.7.11.1]
NFKB1 (142409303): nuclear factor NF-kappa-B p105 subunit [K02580]
PIK3R3 (142412837): phosphoinositide-3-kinase regulatory subunit alpha/beta/delta [K02649]
PIK3R2 (142420518): phosphoinositide-3-kinase regulatory subunit alpha/beta/delta [K02649]
PIK3R1 (142421600): phosphoinositide-3-kinase regulatory subunit alpha/beta/delta [K02649]
ETS1 (142418728): C-ets-1 [K02678]
RAD1 (142402782): cell cycle checkpoint protein [K02830; EC 3.1.11.2]
HRAS (142410242): GTPase HRas [K02833]
BTRC (142411195): F-box and WD-40 domain protein 1/11 [K03362]
FBXW11 (142413675): F-box and WD-40 domain protein 1/11 [K03362]
142407237: calpain-2 [K03853; EC 3.4.22.53]
142403116: plasminogen activator inhibitor 1 [K03982]
PPP3CA (142409300): serine/threonine-protein phosphatase 2B catalytic subunit [K04348; EC 3.1.3.16]
PPP3CB (142411323): serine/threonine-protein phosphatase 2B catalytic subunit [K04348; EC 3.1.3.16]
PPP3CC (142420183): serine/threonine-protein phosphatase 2B catalytic subunit [K04348; EC 3.1.3.16]
RAF1 (142415379): RAF proto-oncogene serine/threonine-protein kinase [K04366; EC 2.7.11.1]
MAP2K1 (142411840): mitogen-activated protein kinase kinase 1 [K04368; EC 2.7.12.2]
MAP2K2 (142420320): mitogen-activated protein kinase kinase 2 [K04369; EC 2.7.12.2]
MAPK1 (142416599): mitogen-activated protein kinase 1/3 [K04371; EC 2.7.11.24]
MYC (142406408): Myc proto-oncogene protein [K04377]
TGFBR2 (142405575): TGF-beta receptor type-2 [K04388; EC 2.7.11.30]
142414280: TGF-beta receptor type-2 [K04388; EC 2.7.11.30]
GADD45A (142412963): growth arrest and DNA-damage-inducible protein [K04402]
GADD45B (142420458): growth arrest and DNA-damage-inducible protein [K04402]
GADD45G (142422059): growth arrest and DNA-damage-inducible protein [K04402]
MAP2K3 (142415890): mitogen-activated protein kinase kinase 3 [K04432; EC 2.7.12.2]
MAP2K6 (142417674): mitogen-activated protein kinase kinase 6 [K04433; EC 2.7.12.2]
MAPK11 (142405458): p38 MAP kinase [K04441; EC 2.7.11.24]
MAPK12 (142405465): p38 MAP kinase [K04441; EC 2.7.11.24]
MAPK14 (142418988): p38 MAP kinase [K04441; EC 2.7.11.24]
MAPK13 (142418990): p38 MAP kinase [K04441; EC 2.7.11.24]
MAPKAPK2 (142418986): mitogen-activated protein kinase-activated protein kinase 2 [K04443; EC 2.7.11.1]
NFATC1 (142405729): nuclear factor of activated T-cells, cytoplasmic 1 [K04446]
AKT2 (142403763): RAC serine/threonine-protein kinase [K04456; EC 2.7.11.1]
AKT3 (142407029): RAC serine/threonine-protein kinase [K04456; EC 2.7.11.1]
AKT1 (142410704): RAC serine/threonine-protein kinase [K04456; EC 2.7.11.1]
SMAD2 (142402896): mothers against decapentaplegic homolog 2 [K04500]
CCND1 (142410084): G1/S-specific cyclin-D1 [K04503]
TGFBR1 (142405716): TGF-beta receptor type-1 [K04674; EC 2.7.11.30]
RBL1 (142417008): retinoblastoma-like protein 1 [K04681]
E2F5 (142406243): transcription factor E2F4/5 [K04682]
E2F4 (142413809): transcription factor E2F4/5 [K04682]
ATM (142404329): serine-protein kinase ATM [K04728; EC 2.7.11.1]
RELA (142421472): transcription factor p65 [K04735]
CACNA1D (142415714): voltage-dependent calcium channel L type alpha-1D [K04851]
ITPR1 (142415373): inositol 1,4,5-triphosphate receptor type 1 [K04958]
ITPR2 (142412099): inositol 1,4,5-triphosphate receptor type 2 [K04959]
TRPV4 (142416569): transient receptor potential cation channel subfamily V member 4 [K04973]
TRPM7 (142411733): transient receptor potential cation channel subfamily M member 7 [K04982; EC 2.7.11.1]
IL6 (142405482): interleukin 6 [K05405]
VDAC1 (142413451): voltage-dependent anion channel protein 1 [K05862]
SLC25A4 (142409108): solute carrier family 25 (mitochondrial adenine nucleotide translocator), member 4/5/6/31 [K05863]
SLC25A31 (142409241): solute carrier family 25 (mitochondrial adenine nucleotide translocator), member 4/5/6/31 [K05863]
SLC25A5 (142415191): solute carrier family 25 (mitochondrial adenine nucleotide translocator), member 4/5/6/31 [K05863]
SLC25A6 (142419759): solute carrier family 25 (mitochondrial adenine nucleotide translocator), member 4/5/6/31 [K05863]
PPID (142409174): peptidyl-prolyl isomerase D [K05864; EC 5.2.1.8]
CCNB1 (142402789): G2/mitotic-specific cyclin-B1 [K05868]
PPP3R1 (142407398): serine/threonine-protein phosphatase 2B regulatory subunit [K06268]
PPP1CB (142407129): serine/threonine-protein phosphatase PP1 catalytic subunit [K06269; EC 3.1.3.16]
PPP1CA (142410047): serine/threonine-protein phosphatase PP1 catalytic subunit [K06269; EC 3.1.3.16]
PPP1CC (142416397): serine/threonine-protein phosphatase PP1 catalytic subunit [K06269; EC 3.1.3.16]
RB1 (142403324): retinoblastoma-associated protein [K06618]
E2F3 (142405775): transcription factor E2F3 [K06620]
142412557: cyclin-dependent kinase inhibitor 1A [K06625]
CDKN1A (142419028): cyclin-dependent kinase inhibitor 1A [K06625]
CCNE2 (142406285): G1/S-specific cyclin-E1 [K06626]
CCNE1 (142413955): G1/S-specific cyclin-E1 [K06626]
CCNA1 (142405004): cyclin-A [K06627]
CCNA2 (142409506): cyclin-A [K06627]
ATR (142412292): serine/threonine-protein kinase ATR [K06640; EC 2.7.11.1]
CHEK2 (142416657): serine/threonine-protein kinase CHEK2 [K06641; EC 2.7.11.1]
MDM2 (142406449): E3 ubiquitin-protein ligase Mdm2 [K06643; EC 2.3.2.27]
CDC25A (142405178): M-phase inducer phosphatase 1 [K06645; EC 3.1.3.48]
FOXO1 (142403983): forkhead box protein O1 [K07201]
MTOR (142418410): serine/threonine-protein kinase mTOR [K07203; EC 2.7.11.1]
EIF4EBP1 (142420038): eukaryotic translation initiation factor 4E binding protein 1 [K07205]
TSC1 (142418275): tuberous sclerosis 1 [K07206]
TSC2 (142415988): tuberous sclerosis 2 [K07207]
RHEB (142405266): Ras homolog enriched in brain [K07208]
KRAS (142412041): GTPase KRas [K07827]
NRAS (142419101): GTPase NRas [K07828]
142403400: Ras-related protein R-Ras2 [K07830]
RRAS2 (142410171): Ras-related protein R-Ras2 [K07830]
MRAS (142414403): Ras-related protein M-Ras [K07831]
RASSF5 (142419058): Ras association domain-containing protein 5 [K08015]
HIPK4 (142403719): homeodomain interacting protein kinase [K08826; EC 2.7.11.1]
HIPK3 (142410122): homeodomain interacting protein kinase [K08826; EC 2.7.11.1]
HIPK2 (142410459): homeodomain interacting protein kinase [K08826; EC 2.7.11.1]
HIPK1 (142419195): homeodomain interacting protein kinase [K08826; EC 2.7.11.1]
GATA4 (142407943): GATA-binding protein 4 [K09183]
E2F2 (142419498): transcription factor E2F2 [K09389]
FOXM1 (142413402): forkhead box protein M [K09406]
FOXO3 (142408240): forkhead box protein O3 [K09408]
IGFBP3 (142405733): insulin-like growth factor-binding protein 3 [K10138]
CCND2 (142412799): G1/S-specific cyclin-D2 [K10151]
CCND3 (142419148): G1/S-specific cyclin-D3 [K10152]
RBBP4 (142419518): histone-binding protein RBBP4 [K10752]
MRE11 (142404372): double-strand break repair protein MRE11 [K10865]
RAD50 (142413423): DNA repair protein RAD50 [K10866; EC 3.6.-.-]
NBN (142406256): nibrin [K10867]
HUS1 (142405739): HUS1 checkpoint protein [K10903]
RAD9A (142410045): cell cycle checkpoint control protein RAD9A [K10994; EC 3.1.11.2]
TGFB1 (142403755): transforming growth factor beta-1 [K13375]
TGFB2 (142407216): transforming growth factor beta-2 [K13376]
TGFB3 (142410547): transforming growth factor beta-3 [K13377]
SQSTM1 (142413362): sequestosome 1 [K14381]
VDAC2 (142411342): voltage-dependent anion channel protein 2 [K15040]
VDAC3 (142420061): voltage-dependent anion channel protein 3 [K15041]
RBL2 (142413915): retinoblastoma-like protein 2 [K16332]
NFATC2 (142417108): nuclear factor of activated T-cells, cytoplasmic 2 [K17332]
NFATC3 (142413897): nuclear factor of activated T-cells, cytoplasmic 3 [K17333]
E2F1 (142417087): transcription factor E2F1 [K17454]
ZFP36L2 (142407154): butyrate response factor [K18753]
ZFP36L1 (142410418): butyrate response factor [K18753]
MCU (142411467): calcium uniporter protein, mitochondrial [K20858]
TRAF3IP2 (142408269): adaptor protein CIKS [K21124]
MYBL2 (142417019): myb-related protein B [K21769]
CCNB2 (142411655): G2/mitotic-specific cyclin-B2 [K21770]
CCNB3 (142415225): G2/mitotic-specific cyclin-B3 [K21771]
LIN9 (142407260): protein lin-9 [K21773]
LIN54 (142409385): protein lin-54 [K21776]
SMAD3 (142411847): mothers against decapentaplegic homolog 3 [K23605]
